# Protein homeostasis > proteolysis > metallopeptidase activities > M48 families > zinc metalloprotease (OMA1)

Organism: Carpinus fangiana
Source: MapMan bin assignment (PLAZA 5.0)

Genes assigned to this bin (2):
- Cfa008242
- Cfa021686

Identifier: 19.4.5.5.3
Parent bin: Protein homeostasis > proteolysis > metallopeptidase activities > M48 families
